One subsystem of AGORA2 Aeromonas caviae FDAARGOS 72, a genome-scale metabolic model of Aeromonas caviae FDAARGOS 72, version 2.01: 7 reactions and 7 genes.

- 5-amino-1-(5-phospho-D-ribosyl)imidazole + Water => 4-Amino-5-hydroxymethyl-2-methylpyrimidine + glycolaldehyde + 0.5 O2 + hydrogenphosphate in the cytosol. 4-amino-5-hydroxymethyl-2-methylpyrimidine synthetase, encoded by Aeromonas_caviae_FDAARGOS_72__.RAST.CDS.2323. MetaNetX MNXR80464.
- 4-Amino-5-hydroxymethyl-2-methylpyrimidine + ATP => 4-Amino-2-methyl-5-phosphomethylpyrimidine + ADP + proton in the cytosol. hydroxymethylpyrimidine kinase (ATP) (EC 2.7.1.49), encoded by Aeromonas_caviae_FDAARGOS_72__.RAST.CDS.2322. MetaNetX MNXR2985.
- 4-Amino-2-methyl-5-phosphomethylpyrimidine + ATP => 2-Methyl-4-amino-5-hydroxymethylpyrimidine diphosphate + ADP in the cytosol. phosphomethylpyrimidine kinase (EC 2.7.4.7), encoded by Aeromonas_caviae_FDAARGOS_72__.RAST.CDS.2322. MetaNetX MNXR69768.
- 2-Methyl-4-amino-5-hydroxymethylpyrimidine diphosphate + 4-Methyl-5-(2-phosphoethyl)-thiazole + proton => Diphosphate + Thiamin monophosphate in the cytosol. thiamine-phosphate diphosphorylase (EC 2.5.1.3), encoded by Aeromonas_caviae_FDAARGOS_72__.RAST.CDS.2322. MetaNetX MNXR55960.
- ATP + Thiamin monophosphate => ADP + Thiamine diphosphate in the cytosol. thiamine-phosphate kinase (EC 2.7.4.16), encoded by Aeromonas_caviae_FDAARGOS_72__.RAST.CDS.3646.
- ATP + L-cysteine + 1-deoxy-D-xylulose 5-phosphate + L-tyrosine => 4-Hydroxy-benzyl alcohol + 4-Methyl-5-(2-phosphoethyl)-thiazole + L-alanine + AMP + Carbon dioxide + Water + proton + Diphosphate in the cytosol. thiazole phosphate synthesis, encoded by Aeromonas_caviae_FDAARGOS_72__.RAST.CDS.2320 and Aeromonas_caviae_FDAARGOS_72__.RAST.CDS.2319 and unknown gene and Aeromonas_caviae_FDAARGOS_72__.RAST.CDS.2321 and unknown genes. MetaNetX MNXR69971.
- ATP + Thiamin => ADP + proton + Thiamin monophosphate in the cytosol. thiamine kinase (EC 2.7.1.89), encoded by Aeromonas_caviae_FDAARGOS_72__.RAST.CDS.92.

Genes: Aeromonas_caviae_FDAARGOS_72__.RAST.CDS.2323, Aeromonas_caviae_FDAARGOS_72__.RAST.CDS.2322, Aeromonas_caviae_FDAARGOS_72__.RAST.CDS.2320, Aeromonas_caviae_FDAARGOS_72__.RAST.CDS.2319, Aeromonas_caviae_FDAARGOS_72__.RAST.CDS.2321, Aeromonas_caviae_FDAARGOS_72__.RAST.CDS.92, Aeromonas_caviae_FDAARGOS_72__.RAST.CDS.3646

Subsystem: Thiamine metabolism